Chromatin organisation > post-translational histone modification > histone lysine methylation
Triticum dicoccoides, MapMan bin assignment (PLAZA 5.0)

Identifier: 12.3.3
Parent bin: Chromatin organisation > post-translational histone modification
Child terms with annotated genes: Chromatin organisation > post-translational histone modification > histone lysine methylation > COMPASS histone trimethylation complex (10); Chromatin organisation > post-translational histone modification > histone lysine methylation > class-I histone methyltransferase activities (41); Chromatin organisation > post-translational histone modification > histone lysine methylation > class-II histone methyltransferase (ASH) (15); Chromatin organisation > post-translational histone modification > histone lysine methylation > class-III histone methyltransferase (Trithorax) (15); Chromatin organisation > post-translational histone modification > histone lysine methylation > class-IV histone methyltransferase (ATXR) (4); Chromatin organisation > post-translational histone modification > histone lysine methylation > class-V histone methyltransferase (Suvar) (12); Chromatin organisation > post-translational histone modification > histone lysine methylation > AOD group histone demethylase activities (8); Chromatin organisation > post-translational histone modification > histone lysine methylation > JmjC group histone demethylase activities (31); Chromatin organisation > post-translational histone modification > histone lysine methylation > histone methylation reader activities (6)

Chromatin organisation > post-translational histone modification > histone lysine methylation > COMPASS histone trimethylation complex (10):
- LOC119284860 (protein RBL-like)
- LOC119291280 (protein RBL-like)
- LOC119308306 (protein TRAUCO-like)
- TRIDC2AG025340
- TRIDC2BG029800
- TRIDC4AG040350
- TRIDC4BG008810
- TRIDC4BG011670
- TRIDC5AG022450
- TRIDC5BG022540

Chromatin organisation > post-translational histone modification > histone lysine methylation > class-I histone methyltransferase activities (41):
- LOC119268193 (uncharacterized LOC119268193)
- LOC119268280 (single myb histone 2-like)
- LOC119270023 (protein BLISTER-like)
- LOC119276035 (uncharacterized LOC119276035)
- LOC119276054 (2-oxoglutarate and iron-dependent oxygenase domain-containing protein CP2-like)
- LOC119278055 (protein BLISTER-like)
- LOC119285509 (histone-lysine N-methyltransferase EZ1-like)
- LOC119296293 (histone-lysine N-methyltransferase EZ1-like)
- LOC119297962 (single myb histone 5-like)
- LOC119298989 (single myb histone 5-like)
- LOC119300370 (VIN3-like protein 1)
- LOC119307312 (single myb histone 5-like)
- LOC119307903 (VIN3-like protein 1)
- LOC119311696 (single myb histone 5-like)
- LOC119315296 (VIN3-like protein 2)
- LOC119322666 (VIN3-like protein 2)
- LOC119324850 (VIN3-like protein 1)
- LOC119330542 (polycomb group protein FIE1-like)
- LOC119330783 (VIN3-like protein 2)
- LOC119331324 (polycomb group protein FIE1-like)
- LOC119332633 (histone-lysine N-methyltransferase EZ1-like)
- LOC119335528 (histone-lysine N-methyltransferase EZ1-like)
- LOC119352612 (polycomb group protein EMF2B-like)
- LOC119352626 (polycomb group protein EMF2B-like)
- LOC119356347 (uncharacterized protein At1g51745-like)
- LOC119365522 (uncharacterized protein At1g51745-like)
- LOC119366262 (VIN3-like protein 1)
- MSI1 (Transducin/WD40 repeat-like superfamily protein)
- TRIDC2BG000130
- TRIDC2BG000420
- TRIDC3AG027600
- TRIDC3BG036110
- TRIDC5AG025650
- TRIDC5AG029300
- TRIDC5BG026800
- TRIDC5BG030790
- TRIDC5BG078180
- TRIDC6AG041250
- TRIDC6BG048210
- TRIDC7AG010170
- TRIDC7BG034260

Chromatin organisation > post-translational histone modification > histone lysine methylation > class-II histone methyltransferase (ASH) (15):
LOC119269691, LOC119286932, LOC119294774, LOC119301266, LOC119334152, LOC119339726, LOC119340819, LOC119361663, LOC119364283, TRIDC2AG043840, TRIDC3AG054010, TRIDC5BG030890, TRIDC6AG033960, TRIDC6BG040500, TRIDC7AG050930

Chromatin organisation > post-translational histone modification > histone lysine methylation > class-III histone methyltransferase (Trithorax) (15):
- TRIDC5BG007610
- TRIDC7AG054980
- LOC119336599 (histone-lysine N-methyltransferase ATXR3-like)
- TRIDC5BG028640
- LOC119268530 (histone-lysine N-methyltransferase ATX4-like)
- TRIDC4AG002600
- LOC119276427 (histone-lysine N-methyltransferase ATX4-like)
- LOC119328982 (histone-lysine N-methyltransferase ATXR3-like)
- TRIDC2BG072900
- TRIDC5AG006530
- LOC119291545 (methyltransferase FGSG_00040-like)
- LOC119275390 (histone-lysine N-methyltransferase ATX4-like)
- LOC119356594 (histone-lysine N-methyltransferase ATXR2-like)
- TRIDC7BG047740
- TRIDC3AG019070

Chromatin organisation > post-translational histone modification > histone lysine methylation > class-IV histone methyltransferase (ATXR) (4):
- TRIDC2BG078360
- TRIDC3BG083950
- TRIDC6BG011850
- TRIDC7BG056880

Chromatin organisation > post-translational histone modification > histone lysine methylation > class-V histone methyltransferase (Suvar) (12):
- SDG20 (SET domain protein 20)
- TRIDC3AG045300
- LOC119356583 (histone-lysine N-methyltransferase SUVR4-like)
- LOC119365000 (histone-lysine N-methyltransferase SUVR4-like)
- TRIDC2BG072770
- LOC119317604 (histone-lysine N-methyltransferase SUVR5-like)
- LOC119323338 (histone-lysine N-methyltransferase SUVR5-like)
- LOC119355858 (histone-lysine N-methyltransferase SUVR4-like)
- LOC119324250 (probable inactive histone-lysine N-methyltransferase SUVR2)
- LOC119352070 (histone-lysine N-methyltransferase SUVR4-like)
- LOC119319275 (probable inactive histone-lysine N-methyltransferase SUVR2)
- LOC119365783 (histone-lysine N-methyltransferase SUVR4-like)

Chromatin organisation > post-translational histone modification > histone lysine methylation > AOD group histone demethylase activities (8):
LOC119317961, LOC119322518, LOC119330479, LOC119338613, TRIDC2AG058770, TRIDC2BG061780, TRIDC6AG059540, TRIDC6BG070530

Chromatin organisation > post-translational histone modification > histone lysine methylation > JmjC group histone demethylase activities (31):
LOC119268166, LOC119269991, LOC119287623, LOC119291801, LOC119294606, LOC119323379, LOC119330662, LOC119331581, LOC119349789, LOC119354164, LOC119355589, LOC119363344, LOC119364758, TRIDC1AG015340, TRIDC1AG019020, TRIDC1BG018610, TRIDC3BG080580, TRIDC4AG019830, TRIDC4BG029410, TRIDC5AG017230, TRIDC5AG019750, TRIDC5AG032590, TRIDC5BG019490, TRIDC5BG034430, TRIDC5BG043920,
TRIDC6AG003070, TRIDC6AG040910, TRIDC6BG047870, TRIDC7AG031510, TRIDC7BG023010, TRIDC7BG054800

Chromatin organisation > post-translational histone modification > histone lysine methylation > histone methylation reader activities (6):
LOC119308725, LOC119301187, LOC119310844, TRIDC1AG010380, TRIDC1BG013160, LOC119302045
